Organism: Phasianus colchicus. Proteins placed by automatic annotation (unreviewed entries).

Member: diphthine--ammonia ligase (EC 6.3.1.14). Genes: DPH6 (A0A669PNG5)
  diphthine-[translation elongation factor 2] + NH4(+) + ATP = diphthamide-[translation elongation factor 2] + AMP + diphosphate + H(+) [RHEA:19753]
Member: 2-(3-amino-3-carboxypropyl)histidine synthase (EC 2.5.1.108). Genes: ENSPCLG00000003581.1 (A0A669P5P6)
  L-histidyl-[translation elongation factor 2] + S-adenosyl-L-methionine = 2-[(3S)-amino-3-carboxypropyl]-L-histidyl-[translation elongation factor 2] + S-methyl-5'-thioadenosine + H(+) [RHEA:36783]
Member: diphthine methyl ester synthase (EC 2.1.1.314). Genes: DPH5 (A0A669R2G8)
  2-[(3S)-amino-3-carboxypropyl]-L-histidyl-[translation elongation factor 2] + 4 S-adenosyl-L-methionine = diphthine methyl ester-[translation elongation factor 2] + 4 S-adenosyl-L-homocysteine + 3 H(+) [RHEA:42652]
Other members. Genes: DPH2 (A0A669PFZ0)

Pathway: peptidyl-diphthamide biosynthesis (protein modification) in Phasianus colchicus.
